# Multi-process regulation > circadian clock system > evening element regulation > Evening Complex (EC) > component ELF3

Organism: Triticum dicoccoides
Source: MapMan bin assignment (PLAZA 5.0)

Genes assigned to this bin (2):
- LOC119295337 (ELF3-like protein 2)
- LOC119349865 (ELF3-like protein 2)

Identifier: 27.1.6.3.2
Parent bin: Multi-process regulation > circadian clock system > evening element regulation > Evening Complex (EC)
